Organism: Bifidobacterium dentium Bd1. Proteins placed by automatic annotation (unreviewed entries).

Sub-pathway: menaquinol from 1,4-dihydroxy-2-naphthoate
Step 1 of 2: 1,4-dihydroxy-2-naphthoate polyprenyltransferase (EC 2.5.1.74). Genes: menA (BDP_0515, D2Q8Q0)
  an all-trans-polyprenyl diphosphate + 1,4-dihydroxy-2-naphthoate + H(+) = a 2-demethylmenaquinol + CO2 + diphosphate [RHEA:26478]

Pathway: menaquinone biosynthesis (quinol/quinone metabolism) in Bifidobacterium dentium Bd1.
